One subsystem of AGORA2 Oscillibacter ruminantium GH1, a genome-scale metabolic model of Oscillibacter ruminantium GH1, version 2.01: 13 reactions.
Reactions are grouped by the subsystem they have in other AGORA2 strains.

1. Chorismate pyruvate lyase, EC 4.1.3.40
   chorismate => 4-hydroxybenzoate + Pyruvate  (cytoplasm)

2. Hydroxybenzoate octaprenyltransferase, EC 2.5.1.39
   4-hydroxybenzoate + all-trans-Octaprenyl diphosphate => 3-Octaprenyl-4-hydroxybenzoate + Diphosphate  (cytoplasm)

3. Octaprenyl-hydroxybenzoate decarboxylase, EC 4.1.1.-
   3-Octaprenyl-4-hydroxybenzoate + H+ => 2-Octaprenylphenol + CO2  (cytoplasm)

4. 2-Octaprenylphenol hydroxylase (anaerobic)
   2-Octaprenylphenol + 2 ATP + 3 H2O + NAD+ => 2-Octaprenyl-6-hydroxyphenol + 2 ADP + 3 H+ + NADH + 2 phosphate  (cytoplasm)

5. 2-octaprenyl-6-hydroxyphenol methylase, EC 2.1.1.222, 2.1.1.64
   2-Octaprenyl-6-hydroxyphenol + S-Adenosyl-L-methionine => 2-Octaprenyl-6-methoxyphenol + S-Adenosyl-L-homocysteine + H+  (cytoplasm)

6. 2-octaprenyl-6-methoxyphenol hydroxylase (anaerobic), EC 1.14.13.-
   2-Octaprenyl-6-methoxyphenol + 2 ATP + 3 H2O + NAD+ => 2-Octaprenyl-6-methoxy-1,4-benzoquinol + 2 ADP + 3 H+ + NADH + 2 phosphate  (cytoplasm)

7. 2-Octaprenyl-6-methoxy-benzoquinol methylase, EC 2.1.1.201
   2-Octaprenyl-6-methoxy-1,4-benzoquinol + S-Adenosyl-L-methionine => 2-Octaprenyl-3-methyl-6-methoxy- 1,4-benzoquinol + S-Adenosyl-L-homocysteine + H+  (cytoplasm)

8. 2-Octaprenyl-3-methyl-6-methoxy-1,4-benzoquinol hydroxylase (anaerobic), EC 1.14.13.-
   2-Octaprenyl-3-methyl-6-methoxy- 1,4-benzoquinol + 2 ATP + 3 H2O + NAD+ => 2-Octaprenyl-3-methyl-5-hydroxy-6-methoxy-1,4-benzoquinol + 2 ADP + 3 H+ + NADH + 2 phosphate  (cytoplasm)

9. 3-Dimethylubiquinonol 3-methyltransferase, EC 2.1.1.64
   2-Octaprenyl-3-methyl-5-hydroxy-6-methoxy-1,4-benzoquinol + S-Adenosyl-L-methionine => S-Adenosyl-L-homocysteine + H+ + Ubiquinol-8  (cytoplasm)

10. S-adenosylmethione:2-demthylmenaquinone methyltransferase (menaquinone 7), reversed, EC 2.1.1.163
   S-Adenosyl-L-homocysteine + H+ + Menaquinone 7 => 2-Demethylmenaquinone 7 + S-Adenosyl-L-methionine  (cytoplasm)

11. 1,4-dihydroxy-2-naphthoate polyprenyltransferase, EC 2.5.1.74
   2-Demethylmenaquinone 7 + CO2 + NADH + Diphosphate => 1,4-Dihydroxy-2-naphthoate + all-trans-Heptaprenyl diphosphate + NAD+  (cytoplasm)

12. 1,4-dihydroxy-2-naphthoate octaprenyltransferase, EC 2.5.1.74
   1,4-Dihydroxy-2-naphthoate + H+ + all-trans-Octaprenyl diphosphate => 2-Demethylmenaquinol 8 + CO2 + Diphosphate  (cytoplasm)

13. S-adenosylmethione:2-demthylmenaquinone methyltransferase (menaquinone 8)
   2-Demethylmenaquinone 8 + S-Adenosyl-L-methionine => S-Adenosyl-L-homocysteine + H+ + Menaquinone 8  (cytoplasm)

Subsystem: Ubiquinone and other terpenoid-quinone biosynthesis